Pathway: Polycomb repressive complex - Sinocyclocheilus anshuiensis
KEGG pathway sanh03083
Organism: Sinocyclocheilus anshuiensis (Eukaryotes > Animals > Fishes > Cypriniformes)
Projected from a reference pathway through KEGG orthologs, so not all of it need apply to this organism.
Class: Genetic Information Processing > Chromosome

## Genes
* skp1 (107661767): S-phase kinase-associated protein 1 [K03094]
* 107692975: S-phase kinase-associated protein 1 [K03094]
* 107677476: casein kinase II subunit beta-like [K03115]
* csnk2b (107694362): casein kinase II subunit beta [K03115]
* 107668248: protein max isoform X1 [K04453]
* 107671780: protein max-like isoform X1 [K04453]
* 107655368: CREB-binding protein-like isoform X1 [K04498; EC 2.3.1.48]
* 107659320: CREB-binding protein-like isoform X1 [K04498; EC 2.3.1.48]
* crebbpb (107661648): CREB-binding protein-like isoform X1 [K04498; EC 2.3.1.48]
* 107672115: histone acetyltransferase p300-like [K04498; EC 2.3.1.48]
* 107692052: histone acetyltransferase p300-like isoform X1 [K04498; EC 2.3.1.48]
* 107695111: histone acetyltransferase p300-like [K04498; EC 2.3.1.48]
* 107695656: CREB-binding protein-like [K04498; EC 2.3.1.48]
* tfdp1b (107654500): transcription factor Dp-1 isoform X1 [K04683]
* 107673714: transcription factor Dp-1-like [K04683]
* 107694476: transcription factor Dp-1-like isoform X1 [K04683]
* 107695478: transcription factor Dp-1-like [K04683]
* hdac1 (107691506): histone deacetylase 1 isoform X1 [K06067; EC 3.5.1.98]
* 107654054: ubiquitin-conjugating enzyme E2 D4-like isoform X1 [K06689; EC 2.3.2.23]
* 107660164: ubiquitin-conjugating enzyme E2 D2-like [K06689; EC 2.3.2.23]
* ube2d1a (107663272): ubiquitin-conjugating enzyme E2 D4-like [K06689; EC 2.3.2.23]
* ube2d3 (107666513): ubiquitin-conjugating enzyme E2 D2 isoform X1 [K06689; EC 2.3.2.23]
* 107667076: ubiquitin-conjugating enzyme E2 D2-like isoform X1 [K06689; EC 2.3.2.23]
* 107671130: ubiquitin-conjugating enzyme E2 D4-like [K06689; EC 2.3.2.23]
* 107677353: ubiquitin-conjugating enzyme E2 D2-like [K06689; EC 2.3.2.23]
* 107677381: ubiquitin-conjugating enzyme E2 D2-like [K06689; EC 2.3.2.23]
* ube2d4 (107678444): ubiquitin-conjugating enzyme E2 D4 [K06689; EC 2.3.2.23]
* 107680290: ubiquitin-conjugating enzyme E2 D2-like [K06689; EC 2.3.2.23]
* 107695533: ubiquitin-conjugating enzyme E2 D4-like [K06689; EC 2.3.2.23]
* 107697612: ubiquitin-conjugating enzyme E2 D2-like isoform X1 [K06689; EC 2.3.2.23]
* 107698105: ubiquitin-conjugating enzyme E2 D4 [K06689; EC 2.3.2.23]
* 107695622: ubiquitin carboxyl-terminal hydrolase BAP1-like [K08588; EC 3.4.19.12]
* bap1 (107704441): ubiquitin carboxyl-terminal hydrolase BAP1 [K08588; EC 3.4.19.12]
* 107659816: transcriptional repressor protein YY1-like isoform X1 [K09201]
* 107674084: transcriptional repressor protein YY1-like [K09201]
* 107697736: transcriptional repressor protein YY1-like [K09201]
* 107704390: transcriptional repressor protein YY1-like isoform X1 [K09201]
* 107668234: uncharacterized protein LOC107668234 isoform X1 [K09390]
* 107693241: uncharacterized protein LOC107693241 isoform X1 [K09390]
* foxk2a (107653915): forkhead box protein K2-like [K09404]
* 107670552: forkhead box protein K2-like [K09404]
* 107674632: forkhead box protein K1-like isoform X1 [K09404]
* 107695695: forkhead box protein K2-like isoform X1 [K09404]
* 107696365: forkhead box protein K2-like isoform X1 [K09404]
* 107703411: forkhead box protein K1-like [K09404]
* ogt.1 (107663079): UDP-N-acetylglucosamine--peptide N-acetylglucosaminyltransferase 110 kDa subunit [K09667; EC 2.4.1.255]
* 107688794: UDP-N-acetylglucosamine--peptide N-acetylglucosaminyltransferase 110 kDa subunit-like isoform X1 [K09667; EC 2.4.1.255]
* 107658591: LOW QUALITY PROTEIN: lysine-specific demethylase 2B-like [K10276; EC 1.14.11.27]
* 107661934: lysine-specific demethylase 2A-like [K10276; EC 1.14.11.27]
* kdm2ab (107665255): lysine-specific demethylase 2A-like [K10276; EC 1.14.11.27]
* kdm2aa (107674221): lysine-specific demethylase 2A-like isoform X1 [K10276; EC 1.14.11.27]
* 107679864: lysine-specific demethylase 2A-like [K10276; EC 1.14.11.27]
* 107687979: lysine-specific demethylase 2B-like isoform X1 [K10276; EC 1.14.11.27]
* kdm2bb (107689109): lysine-specific demethylase 2B-like [K10276; EC 1.14.11.27]
* 107703170: lysine-specific demethylase 2B-like [K10276; EC 1.14.11.27]
* 107677769: E3 ubiquitin-protein ligase RING2 [K10695; EC 2.3.2.27]
* 107693737: E3 ubiquitin-protein ligase RING2-like [K10695; EC 2.3.2.27]
* 107694498: E3 ubiquitin-protein ligase RING2-A-like [K10695; EC 2.3.2.27]
* 107656110: histone-binding protein RBBP7 [K10752]
* 107665850: histone-binding protein RBBP7-like isoform X1 [K10752]
* 107687087: histone-binding protein RBBP4 [K10752]
* 107691534: histone-binding protein RBBP4 [K10752]
* ezh2 (107686697): histone-lysine N-methyltransferase EZH2 isoform X1 [K11430; EC 2.1.1.356]
* 107695380: histone-lysine N-methyltransferase EZH2-like [K11430; EC 2.1.1.356]
* 107695690: chromobox protein homolog 2-like [K11451]
* 107696361: chromobox protein homolog 2-like [K11451]
* 107669529: E3 SUMO-protein ligase CBX4-like [K11452; EC 2.3.2.-]
* 107670662: E3 SUMO-protein ligase CBX4-like [K11452; EC 2.3.2.-]
* 107690020: E3 SUMO-protein ligase CBX4-like [K11452; EC 2.3.2.-]
* cbx4 (107701204): E3 SUMO-protein ligase CBX4 [K11452; EC 2.3.2.-]
* 107660863: chromobox protein homolog 7-like [K11454]
* 107672137: chromobox protein homolog 8-like [K11454]
* cbx7b (107692056): chromobox protein homolog 7-like isoform X1 [K11454]
* 107695130: chromobox protein homolog 8-like isoform X1 [K11454]
* cbx8b (107669528): chromobox protein homolog 8-like [K11455]
* 107670683: chromobox protein homolog 8-like [K11455]
* 107689994: chromobox protein homolog 8-like [K11455]
* cbx8 (107701205): chromobox protein homolog 8 [K11455]
* 107672038: polyhomeotic-like protein 1 [K11456]
* 107704919: polyhomeotic-like protein 1 [K11456]
* 107655778: polyhomeotic-like protein 2 isoform X1 [K11457]
* 107666120: polyhomeotic-like protein 2 isoform X1 [K11457]
* 107703065: polyhomeotic-like protein 2 isoform X1 [K11457]
* 107659351: polyhomeotic-like protein 3 [K11458]
* 107686702: polycomb complex protein BMI-1-A isoform X1 [K11459]
* 107688441: polycomb complex protein BMI-1-B [K11459]
* 107689401: polycomb complex protein BMI-1-B-like isoform X1 [K11459]
* bmi1 (107695394): polycomb complex protein BMI-1 [K11459]
* 107700718: polycomb protein SCMH1-like isoform X1 [K11461]
* 107704976: polycomb protein SCMH1-like isoform X1 [K11461]
* eed (107662116): polycomb protein EED [K11462]
* 107662672: polycomb protein eed-like [K11462]
* 107654477: polycomb protein suz12-A-like isoform X1 [K11463]
* 107669539: polycomb protein suz12-B-like [K11463]
* 107688101: polycomb protein suz12-A [K11463]
* suz12 (107698691): polycomb protein SUZ12 [K11463]
* 107653212: polycomb protein SCMH1-like isoform X1 [K11465]
* scml2 (107691394): polycomb protein SCMH1-like [K11465]
* 107694433: polycomb protein SCMH1-like isoform X1 [K11465]
* 107695050: polycomb protein SCMH1-like [K11465]
* phf1 (107665654): PHD finger protein 1-like isoform X1 [K11467]
* 107666750: PHD finger protein 1-like [K11467]
* yaf2 (107655580): YY1-associated factor 2 [K11468]
* 107694263: YY1-associated factor 2-like isoform X1 [K11468]
* 107666235: RING1 and YY1-binding protein A-like [K11469]
* 107667020: RING1 and YY1-binding protein B-like [K11469]
* rybpb (107680715): RING1 and YY1-binding protein B [K11469]
* 107681380: RING1 and YY1-binding protein A [K11469]
* 107656932: polycomb group RING finger protein 6-like isoform X1 [K11470]
* 107673880: polycomb group RING finger protein 6-like isoform X1 [K11470]
* 107656538: putative Polycomb group protein ASXL1 [K11471]
* 107666255: putative Polycomb group protein ASXL2 isoform X1 [K11471]
* 107679772: putative Polycomb group protein ASXL2 isoform X1 [K11471]
* 107701716: putative Polycomb group protein ASXL1 isoform X1 [K11471]
* 107657689: protein Jumonji-like isoform X1 [K11478]
* jarid2b (107694367): protein Jumonji [K11478]
* 107699452: protein Jumonji-like [K11478]
* 107702394: protein Jumonji-like [K11478]
* 107704466: aurora kinase B-like [K11479; EC 2.7.11.1]
* aurkb (107705065): aurora kinase B isoform X2 [K11479; EC 2.7.11.1]
* 107658141: metal-response element-binding transcription factor 2-like [K11485]
* mtf2 (107700534): metal-response element-binding transcription factor 2 isoform X1 [K11485]
* 107664970: PHD finger protein 19-like [K11486]
* 107674297: PHD finger protein 19-like [K11486]
* pcgf1 (107660820): polycomb group RING finger protein 1 isoform X1 [K11487]
* 107678659: polycomb group RING finger protein 1-like isoform X1 [K11487]
* 107677388: polycomb group RING finger protein 3-like [K11488]
* 107697629: polycomb group RING finger protein 3 [K11488]
* pcgf5b (107669177): polycomb group RING finger protein 5-B isoform X1 [K11489]
* 107670868: polycomb group RING finger protein 5-A-like [K11489]
* 107689797: polycomb group RING finger protein 5-A isoform X1 [K11489]
* 107704022: polycomb group RING finger protein 5-B-like [K11489]
* 107656668: chromobox protein homolog 3-like [K11586]
* cbx3b (107684532): chromobox protein homolog 3-like [K11586]
* 107685582: chromobox protein homolog 3-like [K11586]
* 107688340: chromobox protein homolog 3-like [K11586]
* dcaf7 (107658464): DDB1- and CUL4-associated factor 7 isoform X1 [K11805]
* 107674163: DDB1- and CUL4-associated factor 7 isoform X1 [K11805]
* usp7 (107685919): ubiquitin carboxyl-terminal hydrolase 7 isoform X1 [K11838; EC 3.4.19.12]
* 107669920: LOW QUALITY PROTEIN: ubiquitin carboxyl-terminal hydrolase 16-like [K11844; EC 3.4.19.12]
* 107698871: ubiquitin carboxyl-terminal hydrolase 16-like isoform X1 [K11844; EC 3.4.19.12]
* usp45 (107700754): ubiquitin carboxyl-terminal hydrolase 45 [K11844; EC 3.4.19.12]
* 107704836: ubiquitin carboxyl-terminal hydrolase 45-like [K11844; EC 3.4.19.12]
* 107657731: testis-expressed sequence 10 protein homolog [K14827]
* 107681668: testis-expressed sequence 10 protein homolog [K14827]
* 107689903: testis-expressed sequence 10 protein homolog [K14827]
* 107665035: WD repeat-containing protein 5-like [K14963]
* 107679844: WD repeat-containing protein 5 [K14963]
* 107686885: WD repeat-containing protein 5-like [K14963]
* 107655051: host cell factor 1-like [K14966]
* 107674315: host cell factor 1-like isoform X1 [K14966]
* 107685679: host cell factor 1-like [K14966]
* 107685684: host cell factor 1-like [K14966]
* hcfc1b (107701823): host cell factor 1-like [K14966]
* 107654511: histone-lysine N-methyltransferase EZH1-like isoform X1 [K17451; EC 2.1.1.356]
* 107688127: histone-lysine N-methyltransferase EZH1-like [K17451; EC 2.1.1.356]
* 107656411: zinc finger protein AEBP2-like [K17452]
* 107658952: zinc finger protein AEBP2 isoform X1 [K17452]
* 107657550: autism susceptibility gene 2 protein-like isoform X1 [K23214]
* 107662780: autism susceptibility gene 2 protein-like isoform X1 [K23214]
* 107693947: autism susceptibility gene 2 protein-like isoform X1 [K23214]
* 107701171: autism susceptibility gene 2 protein-like isoform X1 [K23214]
* bcor (107663612): BCL-6 corepressor isoform X1 [K23215]
* 107704424: BCL-6 corepressor-like isoform X1 [K23215]
* 107666706: methyl-CpG-binding domain protein 5-like [K23219]
* mbd5 (107694573): methyl-CpG-binding domain protein 5 isoform X1 [K23219]
* 107689304: MAX gene-associated protein-like isoform X1 [K23399]
* 107693180: MAX gene-associated protein-like isoform X1 [K23399]
* mgab (107704393): MAX gene-associated protein-like isoform X1 [K23399]
* 107680985: BCL-6 corepressor-like protein 1 [K26199]
* 107688692: BCL-6 corepressor-like protein 1 isoform X1 [K26199]
* fbrs (107666918): autism susceptibility gene 2 protein-like isoform X1 [K26253]
* 107669471: autism susceptibility gene 2 protein-like [K26253]
* 107656817: autism susceptibility gene 2 protein-like isoform X1 [K26254]
* 107686507: autism susceptibility gene 2 protein-like isoform X1 [K26254]
* 107657486: ligand-dependent corepressor-like isoform X1 [K26260]
* 107679046: ligand-dependent corepressor-like [K26260]
* 107656044: scm-like with four MBT domains protein 1 [K26269]
* sfmbt2 (107666945): scm-like with four MBT domains protein 2 isoform X1 [K26269]
* 107675978: scm-like with four MBT domains protein 2 isoform X1 [K26269]
* 107696806: LOW QUALITY PROTEIN: scm-like with four MBT domains protein 1 [K26269]
* mbd6 (107681282): methyl-CpG-binding domain protein 6-like isoform X1 [K26585]
* 107683614: methyl-CpG-binding domain protein 6-like [K26585]
